Pathway: Lipopolysaccharide biosynthesis - Candidatus Pseudothioglobus singularis
KEGG pathway tsn00540
Organism: Candidatus Pseudothioglobus singularis (Prokaryotes > Bacteria > other Gammaproteobacteria > Pseudothioglobus)
The steps and any description are KEGG's general ones. This genome's genes are matched to them by orthology.
Class: Metabolism > Glycan biosynthesis and metabolism

KDO2-lipid A biosynthesis, Raetz pathway, LpxL-LpxM type (module M00060, partly present):
Step 1: UDP-N-acetyl-alpha-D-glucosamine => UDP-3-O-(3-hydroxytetradecanoyl)-N-acetylglucosamine. (3R)-3-Hydroxytetradecanoyl-[acyl-carrier protein] + UDP-N-acetyl-alpha-D-glucosamine <=> Acyl-carrier protein + UDP-3-O-(3-hydroxytetradecanoyl)-N-acetylglucosamine (R04567, EC 2.3.1.129). Catalysed by UDP-N-acetylglucosamine acyltransferase: W908_04205.
Step 2: UDP-3-O-(3-hydroxytetradecanoyl)-N-acetylglucosamine => UDP-3-O-(3-hydroxytetradecanoyl)-D-glucosamine. UDP-3-O-(3-hydroxytetradecanoyl)-N-acetylglucosamine + H2O <=> UDP-3-O-(3-hydroxytetradecanoyl)-D-glucosamine + Acetate (R04587, EC 3.5.1.108). Catalysed by UDP-3-O-[3-hydroxymyristoyl] N-acetylglucosamine deacetylase: lpxC (W908_03555).
Step 3: UDP-3-O-(3-hydroxytetradecanoyl)-D-glucosamine => UDP-2,3-bis(3-hydroxytetradecanoyl)glucosamine. UDP-3-O-(3-hydroxytetradecanoyl)-D-glucosamine + (3R)-3-Hydroxytetradecanoyl-[acyl-carrier protein] <=> UDP-2,3-bis(3-hydroxytetradecanoyl)glucosamine + Acyl-carrier protein (R04550, EC 2.3.1.191). Catalysed by UDP-3-O-[3-hydroxymyristoyl] glucosamine N-acyltransferase: W908_04215.
Step 4: UDP-2,3-bis(3-hydroxytetradecanoyl)glucosamine => Lipid X. Reaction R04549. No gene is listed for this step.
Step 5: UDP-2,3-bis(3-hydroxytetradecanoyl)glucosamine + Lipid X => Lipid A disaccharide. UDP-2,3-bis(3-hydroxytetradecanoyl)glucosamine + Lipid X <=> UDP + Lipid A disaccharide (R04606, EC 2.4.1.182). Catalysed by lipid-A-disaccharide synthase: W908_00735.
Step 6: Lipid A disaccharide => 2,3,2'3'-Tetrakis(3-hydroxytetradecanoyl)-D-glucosaminyl-1,6-beta-D-glucosamine 1,4'-bisphosphate. ATP + Lipid A disaccharide <=> ADP + 2,3,2'3'-Tetrakis(3-hydroxytetradecanoyl)-D-glucosaminyl-1,6-beta-D-glucosamine 1,4'-bisphosphate (R04657, EC 2.7.1.130). Catalysed by tetraacyldisaccharide 4'-kinase: W908_06745.
Step 7: 2,3,2'3'-Tetrakis(3-hydroxytetradecanoyl)-D-glucosaminyl-1,6-beta-D-glucosamine 1,4'-bisphosphate => 3-Deoxy-D-manno-octulosonyl-lipid IV(A). 2,3,2'3'-Tetrakis(3-hydroxytetradecanoyl)-D-glucosaminyl-1,6-beta-D-glucosamine 1,4'-bisphosphate + CMP-3-deoxy-D-manno-octulosonate <=> 3-Deoxy-D-manno-octulosonyl-lipid IV(A) + CMP (R04658, EC 2.4.99.12). Catalysed by 3-deoxy-D-manno-octulosonic-acid transferase: W908_03040.
Step 8: 3-Deoxy-D-manno-octulosonyl-lipid IV(A) => KDO2-lipid IVA. 3-Deoxy-D-manno-octulosonyl-lipid IV(A) + CMP-3-deoxy-D-manno-octulosonate <=> KDO2-lipid IVA + CMP (R05074, EC 2.4.99.13). Catalysed by 3-deoxy-D-manno-octulosonic-acid transferase: W908_03040.
Step 9: KDO2-lipid IVA => Lauroyl-KDO2-lipid IV(A). Dodecanoyl-[acyl-carrier protein] + KDO2-lipid IVA <=> Lauroyl-KDO2-lipid IV(A) + Acyl-carrier protein (R05146, EC 2.3.1.241). Catalysed by Kdo2-lipid IVA lauroyltransferase/acyltransferase: W908_04985, W908_02145.
Step 10: Lauroyl-KDO2-lipid IV(A) => KDO2-lipid A. Reaction R05075. No gene is listed for this step.

Further reactions:
- 1-Dephospho-KDO2-lipid A => 1-PEtN-KDO2-lipid A. Phosphatidylethanolamine + 1-Dephospho-KDO2-lipid A <=> Diacylglycerol + 1-PEtN-KDO2-lipid A (R12202, EC 2.7.8.43). Catalysed by lipid A ethanolaminephosphotransferase: W908_07370.
- KDO2-lipid A => KDO2-lipid A 1-(2-aminoethyl diphosphate). Phosphatidylethanolamine + KDO2-lipid A <=> Diacylglycerol + KDO2-lipid A 1-(2-aminoethyl diphosphate) (R11555, EC 2.7.8.43). Catalysed by lipid A ethanolaminephosphotransferase: W908_07370.
- KDO2-lipid A 1-(2-aminoethyl diphosphate) => KDO2-lipid A 1,4'-bis(2-aminoethyl diphosphate). Phosphatidylethanolamine + KDO2-lipid A 1-(2-aminoethyl diphosphate) <=> Diacylglycerol + KDO2-lipid A 1,4'-bis(2-aminoethyl diphosphate) (R11557, EC 2.7.8.43). Catalysed by lipid A ethanolaminephosphotransferase: W908_07370.
- D-Arabinose 5-phosphate => 3-Deoxy-D-manno-octulosonate 8-phosphate. 3-Deoxy-D-manno-octulosonate 8-phosphate + Orthophosphate <=> Phosphoenolpyruvate + D-Arabinose 5-phosphate + H2O (R03254, EC 2.5.1.55). Catalysed by 2-dehydro-3-deoxyphosphooctonate aldolase (KDO 8-P synthase): W908_06655.
- 3-Deoxy-D-manno-octulosonate 8-phosphate => 3-Deoxy-D-manno-octulosonate. 3-Deoxy-D-manno-octulosonate 8-phosphate + H2O <=> 3-Deoxy-D-manno-octulosonate + Orthophosphate (R03350, EC 3.1.3.45). Catalysed by 3-deoxy-D-manno-octulosonate 8-phosphate phosphatase (KDO 8-P phosphatase): W908_00310.
- 3-Deoxy-D-manno-octulosonate => CMP-3-deoxy-D-manno-octulosonate. CTP + 3-Deoxy-D-manno-octulosonate <=> Diphosphate + CMP-3-deoxy-D-manno-octulosonate (R03351, EC 2.7.7.38). Catalysed by 3-deoxy-manno-octulosonate cytidylyltransferase (CMP-KDO synthetase): W908_06735.
- D-glycero-beta-D-manno-Heptose 1,7-bisphosphate => D-glycero-beta-D-manno-Heptose 1-phosphate. D-glycero-beta-D-manno-Heptose 1,7-bisphosphate + H2O <=> D-glycero-beta-D-manno-Heptose 1-phosphate + Orthophosphate (R05647, EC 3.1.3.82). Catalysed by D-glycero-D-manno-heptose 1,7-bisphosphate phosphatase: W908_07145.
- ADP-D-glycero-beta-D-manno-heptose <=> ADP-L-glycero-beta-D-manno-heptose (R05176, EC 5.1.3.20). Catalysed by ADP-L-glycero-D-manno-heptose 6-epimerase: W908_07095.
- D-glycero-alpha-D-manno-Heptose 1,7-bisphosphate => D-glycero-alpha-D-manno-Heptose 1-phosphate. D-glycero-alpha-D-manno-Heptose 1,7-bisphosphate + H2O <=> D-glycero-alpha-D-manno-Heptose 1-phosphate + Orthophosphate (R09771, EC 3.1.3.83). Catalysed by D-glycero-D-manno-heptose 1,7-bisphosphate phosphatase: W908_07145.
- Octadecanoyl-[acyl-carrier protein] + H. pylori KDO2-lipid IVA <=> Stearoyl-KDO2-lipid IVA + Acyl-carrier protein (R12193, EC 2.3.1.-). Catalysed by Kdo2-lipid IVA lauroyltransferase/acyltransferase: W908_04985, W908_02145.
- D-Arabinose 5-phosphate <=> D-Ribulose 5-phosphate (R01530, EC 5.3.1.13). Catalysed by arabinose-5-phosphate isomerase: W908_01335.
- 3-Deoxy-D-manno-octulosonyl-lipid IV(A) + CMP-3-deoxy-D-manno-octulosonate <=> Di[3-deoxy-D-manno-octulosonyl]-lipid IV(A) + CMP (R06285, EC 2.4.99.13). Catalysed by 3-deoxy-D-manno-octulosonic-acid transferase: W908_03040.

Other genes on the map:
- W908_07170: lipopolysaccharide heptosyltransferase [K02841; EC 2.4.99.23]
- W908_07110: ADP-heptose--LPS heptosyltransferase [K02843; EC 2.4.99.24]
- W908_07135: LPS heptosyltransferase [K02849; EC 2.4.99.25]
- W908_07140: hypothetical protein [K02847; EC 2.4.99.26]
